# Cell division > meiotic recombination > meiotic double strand break processing > MRE11-RAD50-NBS1 (MRN) complex > component RAD50

Organism: Arabidopsis thaliana
Source: MapMan bin assignment (MapMan store resource 532)

Genes assigned to this bin (1):
- RAD50 (DNA repair-recombination protein (RAD50))

Identifier: 13.3.3.1.2
Parent bin: Cell division > meiotic recombination > meiotic double strand break processing > MRE11-RAD50-NBS1 (MRN) complex
